MapMan bin: Protein biosynthesis > translation elongation > eEF2 mRNA-translocation factor activity > regulatory eEF2 diphthamide-modification > diphthine methyl ester synthase (DPH5)
Species: Micromonas commoda
Database: MapMan bin assignment (PLAZA 5.0)
Identifier: 17.5.2.2.5
Parent bin: Protein biosynthesis > translation elongation > eEF2 mRNA-translocation factor activity > regulatory eEF2 diphthamide-modification

Genes assigned to this bin (1):
- MCO08G273
